Biosynthesis of siderophore group nonribosomal peptides - Prodigiosinella confusarubida ATCC 39006
KEGG pathway sera01053
Organism: Prodigiosinella confusarubida ATCC 39006 (Prokaryotes > Bacteria > Enterobacteria > Prodigiosinella)
Derived from the reference map by orthology, which does not show that the pathway is active here.
Class: Metabolism > Metabolism of terpenoids and polyketides

[Reactions]
* Chorismate <=> Isochorismate (R01717, EC 5.4.4.2). Catalysed by isochorismate synthase: Ser39006_010835; menaquinone-specific isochorismate synthase: Ser39006_018685.
* Isochorismate => (2S,3S)-2,3-Dihydro-2,3-dihydroxybenzoate. Isochorismate + H2O <=> (2S,3S)-2,3-Dihydro-2,3-dihydroxybenzoate + Pyruvate (R03037, EC 3.3.2.1). Catalysed by bifunctional isochorismate lyase / aryl carrier protein: Ser39006_010825.
* (2S,3S)-2,3-Dihydro-2,3-dihydroxybenzoate => 2,3-Dihydroxybenzoate. (2S,3S)-2,3-Dihydro-2,3-dihydroxybenzoate + NAD+ <=> 2,3-Dihydroxybenzoate + NADH + H+ (R01505, EC 1.3.1.28). Catalysed by 2,3-dihydro-2,3-dihydroxybenzoate dehydrogenase: Ser39006_010820.
* 2,3-Dihydroxybenzoate => Enterochelin. 6 ATP + 3 2,3-Dihydroxybenzoate + 3 L-Serine <=> Enterochelin + 6 AMP + 6 Diphosphate (R07644, EC 6.3.2.14). Catalysed by bifunctional isochorismate lyase / aryl carrier protein: Ser39006_010825; enterobactin synthetase component D / holo-[acyl-carrier protein] synthase: Ser39006_022540; 2,3-dihydroxybenzoate---[aryl-carrier protein] ligase: entE (Ser39006_010830).

[Other genes on the map]
* /: holo-[acyl-carrier protein] synthase [EC:6.3.2.14 2.7.8.7]
